Pathway: Penicillin and cephalosporin biosynthesis - Mycolicibacterium arabiense
KEGG pathway marz00311
Organism: Mycolicibacterium arabiense (Prokaryotes > Bacteria > Actinomycetota > Mycolicibacterium)
The steps and any description are KEGG's general ones. This genome's genes are matched to them by orthology.
Class: Metabolism > Biosynthesis of other secondary metabolites

Reactions:
Cephalosporin C => (7R)-7-(5-Carboxy-5-oxopentanoyl)aminocephalosporinate. Cephalosporin C + H2O + Oxygen <=> (7R)-7-(5-Carboxy-5-oxopentanoyl)aminocephalosporinate + Ammonia + Hydrogen peroxide (R07400, EC 1.4.3.3). Catalysed by D-amino-acid oxidase: MARA_15470.
Penicillin => Penicilloic acid. Penicillin + H2O <=> Penicilloic acid (R06363, EC 3.5.2.6). Catalysed by beta-lactamase class A: MARA_17200.
